Organism: Nomascus leucogenys. Proteins placed by automatic annotation (unreviewed entries).

Sub-pathway: pyridoxine 5'-phosphate from D-erythrose 4-phosphate
Step 3 of 5: phosphoserine transaminase (EC 2.6.1.52). Genes: PSAT1 (G1QS05), ENSNLEG00000032984.1 (A0A2I3GT97), ENSNLEG00000029558.1 (A0A2I3HJB5)
  O-phospho-L-serine + 2-oxoglutarate = 3-phosphooxypyruvate + L-glutamate [RHEA:14329]

Not placed at a step:
Other members. Genes: ENSNLEG00000032984.1 (A0A2I3GDE7), ENSNLEG00000027320.1 (A0A2I3GMP1), ENSNLEG00000029558.1 (A0A2I3GNC6), PSAT1 (A0A2I3H6X1)

Pathway: pyridoxine 5'-phosphate biosynthesis (cofactor biosynthesis) in Nomascus leucogenys.
